# Protein modification > protein folding > protein folding catalyst (Cyclophilin)

Organism: Cucumis sativus
Source: MapMan bin assignment (MapMan store resource 536)

Genes assigned to this bin (18):
csav3_1g014630, csav3_2g015950, csav3_6g044090, csav3_5g010110, csav3_6g016210, csav3_2g014150, csav3_2g031860, csav3_4g035820, csav3_3g037500, csav3_7g008790, csav3_6g007990, csav3_5g018650, csav3_7g000820, csav3_1g045550, csav3_5g036900, csav3_3g042370, csav3_3g006070, csav3_7g027660

Identifier: 18.13.1
Parent bin: Protein modification > protein folding
